Lipoprotein biosynthesis (diacylglyceryl transfer) in Sulfurimonas denitrificans DSM 1251

Class: Protein modification. Proteins placed by automatic annotation (unreviewed entries).

Member: phosphatidylglycerol--prolipoprotein diacylglyceryl transferase (EC 2.5.1.145). Genes: lgt (Suden_0608, Q30SZ4)
  L-cysteinyl-[prolipoprotein] + a 1,2-diacyl-sn-glycero-3-phospho-(1'-sn-glycerol) = an S-1,2-diacyl-sn-glyceryl-L-cysteinyl-[prolipoprotein] + sn-glycerol 1-phosphate + H(+) [RHEA:56712]
